Xylan Metabolism in Sphingomonas haloaromaticamans P3
Subsystem of EMBL GEMs Sphingomonas haloaromaticamans P3, a genome-scale metabolic model of Sphingomonas haloaromaticamans P3. It holds 4 reactions and 3 genes.
The model file names no subsystems; reactions are grouped by the subsystem or pathway that their identifiers have in BiGG, VMH, KEGG or MetaCyc, so a group may be only a fragment of its pathway.

reaction | equation | compartment | EC | gene rule | PMID
Alpha-glucuronidase, de-branching xylan | H2O + Xylan (4 backbone units, 1 glcur side chain) ⇌ D-Glucuronate + Xylotetraose | cytosol | - | WP_070932113.1 | -
Exo-xylosidase | 3 H2O + Xylotetraose ⇌ 4 D-Xylose | cytosol | - | WP_070932111.1 or WP_070933534.1 | -
Exo-xylosidase | 2 H2O + Xylotriose ⇌ 3 D-Xylose | cytosol | - | WP_070932111.1 or WP_070933534.1 | -
Exo-xylosidase | H2O + Xylobiose ⇌ 2 D-Xylose | cytosol | - | WP_070932111.1 or WP_070933534.1 | -

Genes: WP_070932113.1, WP_070932111.1, WP_070933534.1